# Histidine metabolism - Acinetobacter ursingii
KEGG pathway aug00340
Organism: Acinetobacter ursingii (Prokaryotes > Bacteria > other Gammaproteobacteria > Acinetobacter)
Projected from a reference pathway through KEGG orthologs, so not all of it need apply to this organism.
Only part of this genome's gene assignments is listed here.
Class: Metabolism > Amino acid metabolism

[Histidine biosynthesis, PRPP => histidine (module M00026, complete in this genome)]
1) 5-Phospho-alpha-D-ribose 1-diphosphate <=> 1-(5-Phospho-D-ribosyl)-ATP. 1-(5-Phospho-D-ribosyl)-ATP + Diphosphate <=> ATP + 5-Phospho-alpha-D-ribose 1-diphosphate (R01071, EC 2.4.2.17). Catalysed by ATP phosphoribosyltransferase: URS_0226; ATP phosphoribosyltransferase regulatory subunit: URS_2341.
2) 1-(5-Phospho-D-ribosyl)-ATP => Phosphoribosyl-AMP. 1-(5-Phospho-D-ribosyl)-ATP + H2O <=> Phosphoribosyl-AMP + Diphosphate (R04035, EC 3.6.1.31). Catalysed by phosphoribosyl-AMP cyclohydrolase / phosphoribosyl-ATP pyrophosphohydrolase: URS_1429.
3) Phosphoribosyl-AMP => 5-(5-Phospho-D-ribosylaminoformimino)-1-(5-phosphoribosyl)-imidazole-4-carboxamide. Phosphoribosyl-AMP + H2O <=> 5-(5-Phospho-D-ribosylaminoformimino)-1-(5-phosphoribosyl)-imidazole-4-carboxamide (R04037, EC 3.5.4.19). Catalysed by phosphoribosyl-AMP cyclohydrolase / phosphoribosyl-ATP pyrophosphohydrolase: URS_1429.
4) 5-(5-Phospho-D-ribosylaminoformimino)-1-(5-phosphoribosyl)-imidazole-4-carboxamide <=> N-(5'-Phospho-D-1'-ribulosylformimino)-5-amino-1-(5''-phospho-D-ribosyl)-4-imidazolecarboxamide (R04640, EC 5.3.1.16). Catalysed by phosphoribosylformimino-5-aminoimidazole carboxamide ribotide isomerase: URS_1309.
5) N-(5'-Phospho-D-1'-ribulosylformimino)-5-amino-1-(5''-phospho-D-ribosyl)-4-imidazolecarboxamide => D-erythro-1-(Imidazol-4-yl)glycerol 3-phosphate. N-(5'-Phospho-D-1'-ribulosylformimino)-5-amino-1-(5''-phospho-D-ribosyl)-4-imidazolecarboxamide + L-Glutamine <=> D-erythro-1-(Imidazol-4-yl)glycerol 3-phosphate + 1-(5'-Phosphoribosyl)-5-amino-4-imidazolecarboxamide + L-Glutamate (R04558, EC 4.3.2.10). Catalysed by imidazole glycerol-phosphate synthase subunit HisF: URS_1298; imidazole glycerol-phosphate synthase subunit HisH: URS_1311.
6) D-erythro-1-(Imidazol-4-yl)glycerol 3-phosphate => 3-(Imidazol-4-yl)-2-oxopropyl phosphate. D-erythro-1-(Imidazol-4-yl)glycerol 3-phosphate <=> 3-(Imidazol-4-yl)-2-oxopropyl phosphate + H2O (R03457, EC 4.2.1.19). Catalysed by imidazoleglycerol-phosphate dehydratase: URS_1312.
7) 3-(Imidazol-4-yl)-2-oxopropyl phosphate <=> L-Histidinol phosphate. L-Histidinol phosphate + 2-Oxoglutarate <=> 3-(Imidazol-4-yl)-2-oxopropyl phosphate + L-Glutamate (R03243, EC 2.6.1.9). Catalysed by histidinol-phosphate aminotransferase: URS_0223.
8) L-Histidinol phosphate => L-Histidinol. L-Histidinol phosphate + H2O <=> L-Histidinol + Orthophosphate (R03013, EC 3.1.3.15). Catalysed by histidinol-phosphatase: URS_1509.
9) L-Histidinol => L-Histidinal. L-Histidinol + NAD+ <=> L-Histidinal + NADH + H+ (R03012, EC 1.1.1.23). Catalysed by histidinol dehydrogenase: URS_0224.
10) L-Histidinal => L-Histidine. L-Histidinal + H2O + NAD+ <=> L-Histidine + NADH + H+ (R01163, EC 1.1.1.23). Catalysed by histidinol dehydrogenase: URS_0224.

[Further reactions]
L-Histidine => Urocanate. L-Histidine <=> Urocanate + Ammonia (R01168, EC 4.3.1.3). Catalysed by histidine ammonia-lyase: URS_0378.
L-Glutamate + L-Cysteine => gamma-L-Glutamyl-L-cysteine. ATP + L-Glutamate + L-Cysteine <=> ADP + Orthophosphate + gamma-L-Glutamyl-L-cysteine (R00894, EC 6.3.2.2). Catalysed by glutamate---cysteine ligase: URS_0992.

[Modules complete in this genome]
Histidine biosynthesis, PRPP => histidine (M00026)
